# Carotenoid biosynthesis - Pigmentiphaga aceris
KEGG pathway pacr00906
Organism: Pigmentiphaga aceris (Prokaryotes > Bacteria > Betaproteobacteria > Pigmentiphaga)
Derived from the reference map by orthology, which does not show that the pathway is active here.
Class: Metabolism > Metabolism of terpenoids and polyketides

Reactions:
  Geranylgeranyl diphosphate => Prephytoene diphosphate. 2 Geranylgeranyl diphosphate <=> Diphosphate + Prephytoene diphosphate (R02065, EC 2.5.1.32). Catalysed by 15-cis-phytoene synthase: hpnD (FXN63_09590).
  Prephytoene diphosphate => 15-cis-Phytoene. Prephytoene diphosphate <=> Diphosphate + 15-cis-Phytoene (R04218, EC 2.5.1.32). Catalysed by 15-cis-phytoene synthase: hpnD.
  Prephytoene diphosphate => 15-cis-Phytoene. Prephytoene diphosphate <=> all-trans-Phytoene + Diphosphate (R07270, EC 2.5.1.32). Catalysed by 15-cis-phytoene synthase: hpnD.
